glycine biosynthesis

Organism: Lactuca sativa
Source: LettuceCyc enzyme list, placed on PMN pathways by enzyme name (computationally predicted pathway/genome database)

Reaction steps:
1. L-glutamate + glyoxylate <=> 2-oxoglutarate + glycine (EC 2.6.1.4; GLYCINE-AMINOTRANSFERASE-RXN)
   enzyme: glycine transaminase, encoded by LSAT_1_V5_GN_5_64980, LSAT_1_V5_GN_8_150760
2. glyoxylate + L-serine <=> glycine + hydroxypyruvate (EC 2.6.1.45; SERINE-GLYOXYLATE-AMINOTRANSFERASE-RXN)
   enzyme: serine-glyoxylate aminotransferase, encoded by LSAT_1_V5_GN_5_64980
3. L-threonine <=> glycine + acetaldehyde (EC 4.1.2.48, 4.1.2.5; THREONINE-ALDOLASE-RXN)
   enzyme: threonine aldolase, encoded by LSAT_1_V5_GN_2_108040, LSAT_1_V5_GN_4_66321, LSAT_1_V5_GN_1_80541, LSAT_1_V5_GN_8_99221
4. L-serine + a tetrahydrofolate <=> glycine + a 5,10-methylenetetrahydrofolate + H2O (EC 2.1.2.1; GLYOHMETRANS-RXN)
   enzyme: 5,10-methylenetetrahydrofolate:glycine hydroxymethyltransferase, encoded by LSAT_1_V5_GN_2_47601, LSAT_1_V5_GN_5_158061, LSAT_1_V5_GN_5_105641, LSAT_1_V5_GN_5_152721, LSAT_1_V5_GN_3_26361, LSAT_1_V5_GN_6_107121, LSAT_1_V5_GN_7_78961, LSAT_1_V5_GN_1_45821, LSAT_1_V5_GN_4_156361

Genes (15): LSAT_1_V5_GN_5_64980, LSAT_1_V5_GN_8_150760, LSAT_1_V5_GN_2_108040, LSAT_1_V5_GN_4_66321, LSAT_1_V5_GN_1_80541, LSAT_1_V5_GN_8_99221, LSAT_1_V5_GN_2_47601, LSAT_1_V5_GN_5_158061, LSAT_1_V5_GN_5_105641, LSAT_1_V5_GN_5_152721, LSAT_1_V5_GN_3_26361, LSAT_1_V5_GN_6_107121, LSAT_1_V5_GN_7_78961, LSAT_1_V5_GN_1_45821, LSAT_1_V5_GN_4_156361

Identifier: GLYSYN2-PWY
Pathway class: Glycine Biosynthesis
Linked pathways: L-threonine -> L-threonine biosynthesis; L-serine -> L-serine biosynthesis I
Evidence in the reference record: computational

Summary (from the reference record of this pathway):
In plants, glycine can be generated from at least three routes. One involves serine hydroxymethyltransferase. Serine hydroxymethyltransferase catalyzes a reversible reaction, the interconversion of serine and glycine. The reaction equilibrium slightly favors glycine production. In leaves, during photorespiration when the high concentration of glycine is produced, the reaction is driven towards serine biosynthesis. In roots and other non-photorespiratory tissues, the enzyme more likely contributes to glycine biosynthesis. The Arabidopsis genome has at least five predicted serine hydroxymethyltransferase genes. Two of them have mitochondrial targeting signals, and the other three don't have any organelle targeting signals and probably cytosolic[PMID 10806255]. However, their molecular functions and in vivo roles remain to be characterized. Another route of glycine biosynthesis is via threonine aldolase, which converts threonine to glycine and acetaldehyde. There are two genes in Arabidopsis encoding functional threonine aldolase. Knock-out mutants of THA1 have a 50-fold buildup of threonine and a 50% decrease of glycine content in seedlings. Knock-out mutants of THA2 is lethal. The THA2 mutant can be rescued by overproduction of threonine deaminase, another route of threonine degradation, indicating that over-accumulation of threonine rather than the decrease of glycine causes the lethal phenotype. It also indicates that glycine production via the threonine aldolase route is not essential in Arabidopsis[PMID 17172352]. Glycine can also be produced from glyoxylate by glyoxylate aminotransferase. There are at least two distinct types of glyoxylate aminotransferase activities in plants. One has primarily serine:glyoxylate aminotransferase activity, the other exhibits primarily glutamate:glyoxylate aminotransferase activity. In Arabidopsis, a single gene, AGT1, encodes the former enzyme, whereas two genes AOAT1 (GGAT1) and AOAT2 (GGAT2) are responsible for the later enzyme activity. Mutations of AGT1 or AOAT1 indicate that both genes are important for photorespiration in the peroxisome[PMID 11309139, 12631323].
